A KEGG organism pathway
Organism: Bordetella pertussis 137 (Prokaryotes > Bacteria > Betaproteobacteria > Bordetella)
Derived from the reference map by orthology, which does not show that the pathway is active here.

Genes
- recJ (Q425_10370): single-stranded-DNA-specific exonuclease [K07462; EC 3.1.-.-]
- ssb (Q425_37870): single-strand binding protein [K03111]
- Q425_22000: hypothetical protein [K03584]
- recR (Q425_14190): recombination protein RecR [K06187]
- recA (Q425_20740): recombinase A [K03553]
- polA (Q425_27270): DNA polymerase I [K02335; EC 2.7.7.7]
- ruvA (Q425_6920): Holliday junction DNA helicase RuvA [K03550]
- ruvB (Q425_6950): Holliday junction DNA helicase RuvB [K03551; EC 5.6.2.4]
- ruvC (Q425_6910): Holliday junction resolvase [K01159; EC 3.1.21.10]
- recG (Q425_17910): ATP-dependent DNA helicase RecG [K03655; EC 5.6.2.4]
- dnaE (Q425_22960): DNA polymerase III subunit alpha [K02337; EC 2.7.7.7]
- dnaN (Q425_3320): DNA polymerase III subunit beta [K02338; EC 2.7.7.7]
- dnaX (Q425_14170): DNA polymerase III subunits gamma and tau [K02343; EC 2.7.7.7]
- holA (Q425_30070): DNA polymerase III subunit delta [K02340; EC 2.7.7.7]
- holB (Q425_17060): DNA polymerase III subunit delta' [K02341; EC 2.7.7.7]
- Q425_15780: exonuclease [K02342; EC 2.7.7.7]
- dnaQ (Q425_34060): DNA polymerase III subunit epsilon [K02342; EC 2.7.7.7]
- Q425_22080: hypothetical protein [K02339; EC 2.7.7.7]
- Q425_32690: primosomal protein [K04066; EC 5.6.2.4]
- priB (Q425_25830): primosomal replication protein N [K02686]

This pathway is Homologous recombination - Bordetella pertussis 137.
KEGG pathway bpeu03440
Class: Genetic Information Processing > Replication and repair

Homologous recombination (HR) is essential for the accurate repair of DNA double-strand breaks (DSBs), potentially lethal lesions. HR takes place in the late S-G2 phase of the cell cycle and involves the generation of a single-stranded region of DNA, followed by strand invasion, formation of a Holliday junction, DNA synthesis using the intact strand as a template, branch migration and resolution. It is investigated that RecA/Rad51 family proteins play a central role. The breast cancer susceptibility protein Brca2 and the RecQ helicase BLM (Bloom syndrome mutated) are tumor suppressors that maintain genome integrity, at least in part, through HR.
